# alpha-Linolenic acid metabolism - Flaviflexus salsibiostraticola
KEGG pathway fsl00592
Organism: Flaviflexus salsibiostraticola (Prokaryotes > Bacteria > Actinomycetota > Flaviflexus)
The steps and any description are KEGG's general ones. This genome's genes are matched to them by orthology.
Class: Metabolism > Lipid metabolism

[Reactions]
OPC8-CoA => trans-2-Enoyl-OPC8-CoA. OPC8-CoA + FAD <=> trans-2-Enoyl-OPC8-CoA + FADH2 (R07888, EC 1.3.3.6). Catalysed by acyl-CoA oxidase: EJO69_08545.
OPC6-CoA => trans-2-Enoyl-OPC6-CoA. OPC6-CoA + FAD <=> trans-2-Enoyl-OPC6-CoA + FADH2 (R07892, EC 1.3.3.6). Catalysed by acyl-CoA oxidase: EJO69_08545.
OPC4-CoA => trans-2-Enoyl-OPC4-CoA. OPC4-CoA + FAD <=> trans-2-Enoyl-OPC4-CoA + FADH2 (R07896, EC 1.3.3.6). Catalysed by acyl-CoA oxidase: EJO69_08545.
